Organism: Reinekea forsetii. Proteins placed by automatic annotation (unreviewed entries).

Sub-pathway: lipid IV(A) from (3R)-3-hydroxytetradecanoyl-[acyl-carrier-protein] and UDP-N-acetyl-alpha-D-glucosamine
Step 1 of 6: acyl-[acyl-carrier-protein]--UDP-N-acetylglucosamine O-acyltransferase (EC 2.3.1.129). Genes: lpxA (REIFOR_00947, A0A2K8KS32)
  a (3R)-hydroxyacyl-[ACP] + UDP-N-acetyl-alpha-D-glucosamine = a UDP-3-O-[(3R)-3-hydroxyacyl]-N-acetyl-alpha-D-glucosamine + holo-[ACP] [RHEA:67812]
Step 2 of 6: UDP-3-O-acyl-N-acetylglucosamine deacetylase (EC 3.5.1.108). Genes: lpxC (REIFOR_02665, A0A2K8KUL8)
  a UDP-3-O-[(3R)-3-hydroxyacyl]-N-acetyl-alpha-D-glucosamine + H2O = a UDP-3-O-[(3R)-3-hydroxyacyl]-alpha-D-glucosamine + acetate [RHEA:67816]
Step 4 of 6: UDP-2,3-diacylglucosamine diphosphatase (EC 3.6.1.54). Genes: lpxH (REIFOR_01676, A0A2K8KPZ3)
  UDP-2-N,3-O-bis[(3R)-3-hydroxytetradecanoyl]-alpha-D-glucosamine + H2O = 2-N,3-O-bis[(3R)-3-hydroxytetradecanoyl]-alpha-D-glucosaminyl 1-phosphate + UMP + 2 H(+) [RHEA:25213]
Step 6 of 6: tetraacyldisaccharide 4'-kinase (EC 2.7.1.130). Genes: lpxK (REIFOR_01652, A0A2K8KPU8)
  a lipid A disaccharide + ATP = a lipid IVA + ADP + H(+) [RHEA:67840]

Pathway: lipid IV(A) biosynthesis (glycolipid biosynthesis) in Reinekea forsetii.
